Glucosinolate biosynthesis in Burkholderia glumae (strain BGR1)
Subsystem of Path2Models BMID000000141058, a genome-scale metabolic model of Burkholderia glumae (strain BGR1). It holds 4 reactions and 11 genes.
The model assigns no subsystems; reactions are grouped by the KEGG pathway of their KEGG reaction, so a group may be only a fragment of its pathway. Arrows are two-way because the pipeline did not curate directions.

- 4-methylthio-2-oxobutanoate + an L-amino acid <-> a 2-oxocarboxylate + L-methionine zwitterion in the intracellular. L-methionine:2-oxo-acid aminotransferase (EC 2.6.1.-, 2.6.1.88), encoded by MetaCyc_GJI5_2616_MONOMER. KEGG R08618.
- 3-methyl-2-oxobutanoate + L-glutamate <-> L-valine zwitterion + 2-oxoglutarate in the intracellular. L-Valine:2-oxoglutarate aminotransferase (EC 2.6.1.42, 2.6.1.6), encoded by bglu_1g21390 or bglu_2g02740 or bglu_2g03260 or bglu_2g05740 or bglu_1g14140 or MetaCyc_GJI5_3766_MONOMER or MetaCyc_GJI5_3823_MONOMER or MetaCyc_GJI5_4073_MONOMER or MetaCyc_GJI5_2178_MONOMER or MetaCyc_GJI5_2179_MONOMER. KEGG R01214.
- 2-oxoglutarate + L-isoleucine zwitterion <-> (S)-3-methyl-2-oxovalerate + L-glutamate in the intracellular. L-Isoleucine:2-oxoglutarate aminotransferase (EC 2.6.1.42, 2.6.1.67), encoded by bglu_1g21390 or bglu_2g02740 or bglu_2g03260 or bglu_2g05740 or MetaCyc_GJI5_3766_MONOMER or MetaCyc_GJI5_3823_MONOMER or MetaCyc_GJI5_4073_MONOMER or MetaCyc_GJI5_2178_MONOMER or MetaCyc_GJI5_2179_MONOMER. KEGG R02199.
- 4-methyl-2-oxopentanoate + L-glutamate <-> L-leucine zwitterion + 2-oxoglutarate in the intracellular. L-Leucine:2-oxoglutarate aminotransferase (EC 2.6.1.42, 2.6.1.6, 2.6.1.67), encoded by bglu_1g21390 or bglu_2g02740 or bglu_2g03260 or bglu_2g05740 or MetaCyc_GJI5_3766_MONOMER or MetaCyc_GJI5_3823_MONOMER or MetaCyc_GJI5_4073_MONOMER or MetaCyc_GJI5_2178_MONOMER or MetaCyc_GJI5_2179_MONOMER. KEGG R01090.

Genes: bglu_1g21390, bglu_2g02740, bglu_2g03260, bglu_2g05740, bglu_1g14140, MetaCyc_GJI5_3766_MONOMER, MetaCyc_GJI5_3823_MONOMER, MetaCyc_GJI5_4073_MONOMER, MetaCyc_GJI5_2178_MONOMER, MetaCyc_GJI5_2179_MONOMER, MetaCyc_GJI5_2616_MONOMER